A KEGG organism pathway
Organism: Celeribacter indicus (Prokaryotes > Bacteria > Alphaproteobacteria > Celeribacter)
Projected from a reference pathway through KEGG orthologs, so not all of it need apply to this organism.

Reactions
* UDP-glucose <=> UDP-glucuronate. UDP-glucose + H2O + 2 NAD+ <=> UDP-glucuronate + 2 NADH + 2 H+ (R00286, EC 1.1.1.22). Catalysed by UDPglucose 6-dehydrogenase: P73_1361.
* D-Xylulose <=> D-Xylulose 5-phosphate. ATP + D-Xylulose <=> ADP + D-Xylulose 5-phosphate (R01639, EC 2.7.1.17). Catalysed by xylulokinase: P73_2889.
* D-Glucose 1-phosphate => UDP-glucose. UTP + D-Glucose 1-phosphate <=> Diphosphate + UDP-glucose (R00289, EC 2.7.7.9). Catalysed by UTP--glucose-1-phosphate uridylyltransferase: P73_0274.
* D-Mannonate <=> 2-Dehydro-3-deoxy-D-gluconate. D-Mannonate <=> 2-Dehydro-3-deoxy-D-gluconate + H2O (R05606, EC 4.2.1.8). Catalysed by mannonate dehydratase: P73_1647, P73_1649.
* L-Xylulose <=> L-Lyxose (R01906, EC 5.3.1.-). Catalysed by L-rhamnose isomerase / sugar isomerase: P73_1658.
* 2,5-Dioxopentanoate => 2-Oxoglutarate. 2,5-Dioxopentanoate + NADP+ + H2O <=> 2-Oxoglutarate + NADPH + H+ (R00264, EC 1.2.1.26). Catalysed by 2,5-dioxopentanoate dehydrogenase: P73_1648.
* 2,5-Dioxopentanoate => 2-Oxoglutarate. 2,5-Dioxopentanoate + NAD+ + H2O <=> 2-Oxoglutarate + NADH + H+ (R11768, EC 1.2.1.-). Catalysed by alpha-ketoglutaric semialdehyde dehydrogenase: P73_2170.
* D-Xylose <=> D-Xylulose (R01432, EC 5.3.1.5). Catalysed by xylose isomerase: P73_2888.
* D-Ribulose 5-phosphate <=> D-Xylulose 5-phosphate (R01529, EC 5.1.3.1). Catalysed by ribulose-phosphate 3-epimerase: P73_0795.

The pathway described above: Pentose and glucuronate interconversions - Celeribacter indicus
KEGG pathway cid00040
Class: Metabolism > Carbohydrate metabolism
